NAD(+) biosynthesis in Eimeria tenella

Class: Cofactor biosynthesis. Proteins placed by automatic annotation (unreviewed entries).

Sub-pathway: nicotinate D-ribonucleotide from nicotinate
Step 1 of 1: nicotinate phosphoribosyltransferase (EC 6.3.4.21). Genes: ETH_00024165 (U6KTB0)
  5-phospho-alpha-D-ribose 1-diphosphate + nicotinate + ATP + H2O = nicotinate beta-D-ribonucleotide + ADP + phosphate + diphosphate [RHEA:36163]

Not placed at a step:
Other members. Genes: ETH_00025310 (U6KLS7), ETH_00037065 (U6KWJ3)
